A KEGG organism pathway
Organism: Aspergillus clavatus (Eukaryotes > Fungi > Ascomycetes > Eurotiomycetes)
The steps and any description are KEGG's general ones. This genome's genes are matched to them by orthology.

## Reactions
- Dolichyl phosphate D-mannose + [Protein]-L-serine <=> Dolichyl phosphate + G13027 (R07620, EC 2.4.1.109). Catalysed by dolichyl-phosphate-mannose-protein mannosyltransferase: ACLA_026900, ACLA_034400, ACLA_057860.
- GDP-D-mannose + G13027 <=> GDP + G10737 (R09300, EC 2.4.1.-). Catalysed by alpha 1,2-mannosyltransferase: ACLA_013780.
- GDP-D-mannose + G10737 <=> GDP + G10842 (R09301, EC 2.4.1.-). Catalysed by alpha 1,2-mannosyltransferase: ACLA_013780.

Name of this pathway: Other types of O-glycan biosynthesis - Aspergillus clavatus
KEGG pathway act00514
Class: Metabolism > Glycan biosynthesis and metabolism

O-linked glycosylation is the attachment of monosaccharides to the hydroxyl groups of amino acids, mostly serine and threonine, and is found in eukaryotes, archaea and bacteria. O-glycans exhibit diverse types of modifications where the innermost monosaccharide is N-acetylgalactosamine (map00512), mannose in mammals (map00515), and others (this map) including N-acetylglucosamine, fucose, glucose, galactose, mannose in yeast and arabinose in plants.
